A KEGG organism pathway
Organism: Bradyrhizobium yuanmingense CB1024 (Prokaryotes > Bacteria > Alphaproteobacteria > Hyphomicrobiales)
Projected from a reference pathway through KEGG orthologs, so not all of it need apply to this organism.
Only part of this genome's gene assignments is listed here.

## Reactions
  L-Methionine => S-Adenosyl-L-methionine. Orthophosphate + Diphosphate + S-Adenosyl-L-methionine <=> ATP + L-Methionine + H2O (R00177, EC 2.5.1.6). Catalysed by S-adenosylmethionine synthetase: metK (N2605_23350).

Name of this pathway: Biosynthesis of various plant secondary metabolites - Bradyrhizobium yuanmingense CB1024
KEGG pathway byu00999
Class: Metabolism > Biosynthesis of other secondary metabolites
